Organism: Zostera marina
Source: MapMan bin assignment (PLAZA 5.0)

Genes assigned to this bin (1):
- Zosma06g16570

MapMan bin: Coenzyme metabolism > chlorophyll metabolism > chlorophyll biosynthesis > divinyl chlorophyllide-a 8-vinyl-reductase (DVR)
Identifier: 7.13.1.7
Parent bin: Coenzyme metabolism > chlorophyll metabolism > chlorophyll biosynthesis
